Dimethylallyl diphosphate biosynthesis in Malonomonas rubra DSM 5091

Class: Isoprenoid biosynthesis. Proteins placed by automatic annotation (unreviewed entries).

Sub-pathway: dimethylallyl diphosphate from (2E)-4-hydroxy-3-methylbutenyl diphosphate
Step 1 of 1: 4-hydroxy-3-methylbut-2-enyl diphosphate reductase (EC 1.17.7.4). Genes: ispH (SAMN02745165_00475, A0A1M6CC90)
  dimethylallyl diphosphate + 2 oxidized [2Fe-2S]-[ferredoxin] + H2O = (2E)-4-hydroxy-3-methylbut-2-enyl diphosphate + 2 reduced [2Fe-2S]-[ferredoxin] + 2 H(+) [RHEA:24825]
  isopentenyl diphosphate + 2 oxidized [2Fe-2S]-[ferredoxin] + H2O = (2E)-4-hydroxy-3-methylbut-2-enyl diphosphate + 2 reduced [2Fe-2S]-[ferredoxin] + 2 H(+) [RHEA:24488]
